# Malacoplasma iowae M817

Carbohydrate-active enzymes of this genome, by CAZy family (locus or protein name [GenBank protein]).
Taxonomy ID: 2116
Lineage: cellular organisms; Bacteria; Bacillati; Mycoplasmatota; Mycoplasmoidales; Mycoplasmoidaceae; Malacoplasma
Glycoside Hydrolases (GH) in 6 proteins; GlycosylTransferases (GT) in 3 proteins; Carbohydrate Esterases (CE) in 1 proteins

GH1 (3): QX180_01000 [WPL35986.1]; QX180_00950 [WPL35976.1]; QX180_00980 [WPL35982.1]
GH2 (1): QX180_03340 [WPL35341.1]
GH63 (1): QX180_03335 [WPL35340.1]
GH170 (1): QX180_00995 [WPL35985.1]
GT2 (3): QX180_01390 [WPL36055.1]; QX180_05115 [WPL35675.1]; QX180_03895 [WPL35444.1]
CE9 (1): QX180_04200 (NagA) [WPL35499.1]